L-lysine biosynthesis via DAP pathway in Olsenella profusa F0195

Class: Amino-acid biosynthesis. Proteins placed by automatic annotation (unreviewed entries).

Sub-pathway: (S)-tetrahydrodipicolinate from L-aspartate
Step 1 of 4: aspartate kinase (EC 2.7.2.4). Genes: HMPREF1316_0049 (U2UZ18)
  L-aspartate + ATP = 4-phospho-L-aspartate + ADP [RHEA:23776]
Step 2 of 4: aspartate-semialdehyde dehydrogenase (EC 1.2.1.11). Genes: asd (HMPREF1316_0050, U2UYV0)
  L-aspartate 4-semialdehyde + phosphate + NADP(+) = 4-phospho-L-aspartate + NADPH + H(+) [RHEA:24284]
Step 3 of 4: 4-hydroxy-tetrahydrodipicolinate synthase (EC 4.3.3.7). Genes: dapA_2 (HMPREF1316_0537, U2T111), dapA_1 (HMPREF1316_0013, U2TPJ5)
  L-aspartate 4-semialdehyde + pyruvate = (2S,4S)-4-hydroxy-2,3,4,5-tetrahydrodipicolinate + H2O + H(+) [RHEA:34171]
Step 4 of 4: 4-hydroxy-tetrahydrodipicolinate reductase (EC 1.17.1.8). Genes: dapB (HMPREF1316_0014, U2V6P8)
  (S)-2,3,4,5-tetrahydrodipicolinate + NAD(+) + H2O = (2S,4S)-4-hydroxy-2,3,4,5-tetrahydrodipicolinate + NADH + H(+) [RHEA:35323]
  (S)-2,3,4,5-tetrahydrodipicolinate + NADP(+) + H2O = (2S,4S)-4-hydroxy-2,3,4,5-tetrahydrodipicolinate + NADPH + H(+) [RHEA:35331]
